Methionine biosynthesis in Fibrella ES10-3-2-2

Genome GCF_002108455.1 (Bacteroidota); 7 of 10 orthologous groups present.

- ThrA, Homoserine dehydrogenase (COG0460; EC 1.1.1.3): A6C57_RS12405 (WP_085412423.1, 822 aa)
- MetC, Cystathionine gamma-synthase (COG0626; EC 2.5.1.48): A6C57_RS18955 (WP_085413666.1, 396 aa), A6C57_RS20055 (WP_085413890.1, 382 aa), A6C57_RS25295 (WP_085414838.1, 372 aa)
- MET2, Homoserine O-acetyltransferase (COG2021; EC 2.3.1.31): A6C57_RS24170 (WP_085414632.1, 335 aa)
- MET17, O-acetylhomoserine sulfhydrylase (COG2873; EC 2.5.1.49): A6C57_RS24165 (WP_085414631.1, 438 aa)
- MetH1, Methionine synthase I (cobalamin-dependent), methyltransferase domain (COG0646; EC 2.1.1.13): A6C57_RS24290 (WP_085414652.1, 1260 aa)
- MetH2, Methionine synthase I, cobalamin-binding domain (COG1410; EC 2.1.1.13): A6C57_RS24290 (WP_085414652.1, 1260 aa)
- MetK, S-adenosylmethionine synthetase (COG0192; EC 2.5.1.6): A6C57_RS16780 (WP_085413214.1, 425 aa)
Not found in this genome: MetA (COG1897), MetE (COG0620), MetK2 (COG1812)
